Organism: Trifolium pratense
Source: MapMan bin assignment (PLAZA 5.0)

Genes assigned to this bin (2):
- TPR.G19450
- TPR.G13863

MapMan bin: RNA biosynthesis > RNA polymerase II-dependent transcription > transcription elongation > SPT6-IWS1 transcription elongation complex > component IWS1
Identifier: 15.3.5.4.2
Parent bin: RNA biosynthesis > RNA polymerase II-dependent transcription > transcription elongation > SPT6-IWS1 transcription elongation complex
